# RNA biosynthesis > RNA polymerase II-dependent transcription > transcription co-activation > MEDIATOR complex > head module > component MED18

Organism: Tripterygium wilfordii
Source: MapMan bin assignment (PLAZA 5.0)

Genes assigned to this bin (1):
- TWI74G1059

Identifier: 15.3.4.4.1.5
Parent bin: RNA biosynthesis > RNA polymerase II-dependent transcription > transcription co-activation > MEDIATOR complex > head module
